Organism: Ectothiorhodospira magna. Proteins placed by automatic annotation (unreviewed entries).

Sub-pathway: (S)-malate from isocitrate
Step 2 of 2: malate synthase (EC 2.3.3.9). Genes: glcB (SAMN05421693_11568, A0A1H9CZQ7)
  glyoxylate + acetyl-CoA + H2O = (S)-malate + CoA + H(+) [RHEA:18181]

Pathway: glyoxylate cycle (carbohydrate metabolism) in Ectothiorhodospira magna.
